2692236.3 (emmamglass/ProbioticsAndWomensHealth): Streptomycin biosynthesis
Organism: Thalassovita mangrovi
7 reactions and 18 genes.
The model file names no subsystems; reactions are grouped by the subsystem or pathway that their identifiers have in BiGG, VMH, KEGG or MetaCyc, so a group may be only a fragment of its pathway.
The model names genes by KEGG entries, such as rgu:A4W93_04245. These are probably homologs, not this organism's own genes.

reaction | equation | compartment | EC | gene rule | PMID
rxn34232_c: Hexokinase | D-Glucose + ATP ⇌ D-glucose-6-phosphate + ADP + H+ | cytosol | 2.7.1.1, 2.7.1.2 | rgu:A4W93_04245 or azr:CJ010_12065 or rom:EI983_15740 or pnr:AT302_01195 or pbh:AAW51_3022 | -
rxn28001_c: Myo-Inositol-1(Or 4)-Monophosphatase | Inositol 3-phosphate + H2O → Phosphate + L-Inositol | cytosol | 3.1.3.25 | rde:RD1_2006 or rle:RL2621 or tgl:HFZ77_18270 or hsi:BOX17_08770 or tgl:HFZ77_10790 | -
rxn00879_c: myo-Inositol:NAD+ 2-oxidoreductase | NAD + L-Inositol ⇌ 2-Inosose + NADH + H+ | cytosol | 1.1.1.18 | lxy:O159_17960 or mau:Micau_2874 | -
rxn33715_c: Dttp:Alpha-D-Glucose-1-Phosphate Thymidylyltransferase | Glucose-1-phosphate + TTP ⇌ PPi + dTDPglucose | cytosol | 2.7.7.24 | xyl:ET495_09035 or paby:Ga0080574_TMP4899 | -
rxn33182_c: Dtdp-Glucose 4,6-Dehydratase | dTDPglucose → H2O + dTDP-4-oxo-6-deoxy-D-glucose | cytosol | 4.2.1.46 | vma:VAB18032_10760 or paby:Ga0080574_TMP4897 | -
rxn02000_c: dTDP-4-dehydro-6-deoxy-D-glucose 3,5-epimerase | dTDP-4-oxo-6-deoxy-D-glucose ⇌ dTDP-4-oxo-L-rhamnose | cytosol | 5.1.3.13 | tgl:HFZ77_19115 | -
rxn32259_c: Dtdp-4-Dehydrorhamnose Reductase | NADPH + H+ + dTDP-4-oxo-L-rhamnose ⇌ dTDP-rhamnose + NADP | cytosol | 1.1.1.133 | yan:AYJ57_07300 | -